A KEGG organism pathway
Organism: Halomonas beimenensis (Prokaryotes > Bacteria > other Gammaproteobacteria > Halomonas)
Projected from a reference pathway through KEGG orthologs, so not all of it need apply to this organism.

[Genes]
* ppk (BEI_3188): polyphosphate kinase [K00937; EC 2.7.4.1]
* pnp (BEI_0188): polyribonucleotide nucleotidyltransferase [K00962; EC 2.7.7.8]
* pcnB (BEI_0195): poly(A) polymerase [K00970; EC 2.7.7.19]
* BEI_3157: enolase [K01689; EC 4.2.1.11]
* rho (BEI_3198): transcription termination factor Rho [K03628]
* recQ (BEI_2097): ATP-dependent DNA helicase RecQ [K03654; EC 5.6.2.4]
* hfq (BEI_2771): RNA-binding protein Hfq [K03666]
* rhlB (BEI_1271): ATP-dependent RNA helicase RhlB [K03732; EC 5.6.2.7]
* dnaK (BEI_0166): molecular chaperone DnaK [K04043]
* groEL (BEI_1493): heat shock protein 60 family chaperone GroEL [K04077; EC 5.6.1.7]
* deaD (BEI_2643): DEAD-box ATP-dependent RNA helicase CshA [K05592; EC 5.6.2.7]
* rne (BEI_1238): ribonuclease E [K08300; EC 3.1.26.12]
* nudH (BEI_2828): putative (di)nucleoside polyphosphate hydrolase [K08311; EC 3.6.1.-]
* rhlE (BEI_1981): ATP-dependent RNA helicase RhlE [K11927; EC 5.6.2.7]
* rnr (BEI_0716): 3'-to-5' exoribonuclease RNase R [K12573; EC 3.1.13.1]
* rnj (BEI_1645): ribonuclease J [K12574; EC 3.1.-.-]

This pathway is RNA degradation - Halomonas beimenensis.
KEGG pathway hbe03018
Class: Genetic Information Processing > Folding, sorting and degradation

The correct processing, quality control and turnover of cellular RNA molecules are critical to many aspects in the expression of genetic information. In eukaryotes, two major pathways of mRNA decay exist and both pathways are initiated by poly(A) shortening of the mRNA. In the 5' to 3' pathway, this is followed by decapping which then permits the 5' to 3' exonucleolytic degradation of transcripts. In the 3' to 5' pathway, the exosome, a large multisubunit complex, plays a key role. The exosome exists in archaeal cells, too. In bacteria, endoribonuclease E, a key enzyme involved in RNA decay and processing, organizes a protein complex called degradosome. RNase E or R interacts with the phosphate-dependent exoribonuclease polynucleotide phosphorylase, DEAD-box helicases, and additional factors in the RNA-degrading complex.
